AGORA2 Moraxella bovoculi 22581: Fructose and mannose metabolism
Organism: Moraxella bovoculi 22581
4 reactions and 3 genes.
Reactions are grouped by the subsystem they have in other AGORA2 strains.

1. D-Fructose 1-Phosphate D-Glyceraldehyde-3-Phosphate-Lyase, EC 4.1.2.13
   D-Fructose 1-phosphate <=> Dihydroxyacetone phosphate + D-Glyceraldehyde  (cytoplasm)
   Genes: AAX06_RS06500
   Rhea 30854; KEGG R02568; MetaNetX MNXR99460

2. Mannose-1-Phosphate Guanylyltransferase (GDP), EC 2.7.7.22
   GDP + proton + D-Mannose 1-phosphate => GDP-alpha-D-mannose(2-) + hydrogenphosphate  (cytoplasm)
   Genes: AAX06_RS06845
   Rhea 12908; KEGG R00883; MetaNetX MNXR101376

3. Phosphomannomutase, EC 5.4.2.8
   D-Mannose 1-phosphate <=> D-Mannose 6-phosphate  (cytoplasm)
   Genes: AAX06_RS10980
   Rhea 11143; KEGG R01818; MetaNetX MNXR101729

4. Mannose-6-Phosphate Isomerase, EC 5.3.1.8
   D-Mannose 6-phosphate <=> D-Fructose 6-phosphate  (cytoplasm)
   Genes: AAX06_RS06845
   KEGG R01819; MetaNetX MNXR101382

Genes: AAX06_RS06500, AAX06_RS06845, AAX06_RS10980